# Arginine and proline metabolism - Pseudomonas avellanae
KEGG pathway pavl00330
Organism: Pseudomonas avellanae (Prokaryotes > Bacteria > other Gammaproteobacteria > Pseudomonas)
Projected from a reference pathway through KEGG orthologs, so not all of it need apply to this organism.
Class: Metabolism > Amino acid metabolism

## Arginine succinyltransferase pathway, arginine => glutamate (module M00879, complete in this genome)
Step 1: L-Arginine => N2-Succinyl-L-arginine. Succinyl-CoA + L-Arginine <=> CoA + N2-Succinyl-L-arginine (R00832, EC 2.3.1.109). Catalysed by arginine N-succinyltransferase: astA (BKM03_20520), aruF (BKM03_20525).
Step 2: N2-Succinyl-L-arginine => N2-Succinyl-L-ornithine. N2-Succinyl-L-arginine + 2 H2O <=> N2-Succinyl-L-ornithine + CO2 + 2 Ammonia (R04189, EC 3.5.3.23). Catalysed by succinylarginine dihydrolase: astB (BKM03_20510).
Step 3: N2-Succinyl-L-ornithine => N-Succinyl-L-glutamate 5-semialdehyde. N2-Succinyl-L-ornithine + 2-Oxoglutarate <=> N-Succinyl-L-glutamate 5-semialdehyde + L-Glutamate (R04217, EC 2.6.1.81). Catalysed by succinylornithine aminotransferase: BKM03_20530.
Step 4: N-Succinyl-L-glutamate 5-semialdehyde => N-Succinyl-L-glutamate. N-Succinyl-L-glutamate 5-semialdehyde + NAD+ + H2O <=> N-Succinyl-L-glutamate + NADH + H+ (R05049, EC 1.2.1.71). Catalysed by succinylglutamic semialdehyde dehydrogenase: astD (BKM03_20515).
Step 5: N-Succinyl-L-glutamate => L-Glutamate. N-Succinyl-L-glutamate + H2O <=> L-Glutamate + Succinate (R00411, EC 3.5.1.96). Catalysed by succinylglutamate desuccinylase: astE (BKM03_20500).

## Proline biosynthesis, glutamate => proline (module M00015, complete in this genome)
Step 1: L-Glutamate => L-Glutamyl 5-phosphate. ATP + L-Glutamate <=> ADP + L-Glutamyl 5-phosphate (R00239, EC 2.7.2.11). Catalysed by glutamate 5-kinase: BKM03_04670.
Step 2: L-Glutamyl 5-phosphate => L-Glutamate 5-semialdehyde. L-Glutamate 5-semialdehyde + Orthophosphate + NADP+ <=> L-Glutamyl 5-phosphate + NADPH + H+ (R03313, EC 1.2.1.41). Catalysed by glutamate-5-semialdehyde dehydrogenase: BKM03_25375.
Step 3: L-Glutamate 5-semialdehyde <=> (S)-1-Pyrroline-5-carboxylate. L-Glutamate 5-semialdehyde <=> (S)-1-Pyrroline-5-carboxylate + H2O (R03314). Non-enzymatic.
Step 4: (S)-1-Pyrroline-5-carboxylate <=> L-Proline. L-Proline + NADP+ <=> (S)-1-Pyrroline-5-carboxylate + NADPH + H+ (R01251, EC 1.5.1.2). Catalysed by pyrroline-5-carboxylate reductase: BKM03_26550.

## Polyamine biosynthesis, arginine => ornithine => putrescine (module M00134, complete in this genome)
Step 1: L-Arginine => L-Ornithine. L-Arginine + H2O <=> L-Ornithine + Urea (R00551, EC 3.5.3.1). Catalysed by arginase: BKM03_17235.
Step 2: L-Ornithine => Putrescine. L-Ornithine <=> Putrescine + CO2 (R00670, EC 4.1.1.17). Catalysed by ornithine decarboxylase: BKM03_24795.

## Proline degradation, proline => glutamate (module M00970, complete in this genome)
Step 1: L-Proline => (S)-1-Pyrroline-5-carboxylate. L-Proline + Quinone <=> (S)-1-Pyrroline-5-carboxylate + Hydroquinone (R01253, EC 1.5.5.2). Catalysed by RHH-type transcriptional regulator, proline utilization regulon repressor / proline dehydrogenase / delta 1-pyrroline-5-carboxylate dehydrogenase: putA (BKM03_26360).
Step 2: (S)-1-Pyrroline-5-carboxylate <=> L-Glutamate 5-semialdehyde. L-Glutamate 5-semialdehyde <=> (S)-1-Pyrroline-5-carboxylate + H2O (R03314). Non-enzymatic.
Step 3: L-Glutamate 5-semialdehyde => L-Glutamate. L-Glutamate 5-semialdehyde + NADP+ + H2O <=> L-Glutamate + NADPH + H+ (R13148, EC 1.2.1.88). Catalysed by RHH-type transcriptional regulator, proline utilization regulon repressor / proline dehydrogenase / delta 1-pyrroline-5-carboxylate dehydrogenase: putA.

## Polyamine biosynthesis, arginine => agmatine => putrescine => spermidine (module M00133, partly present)
Step 1: L-Arginine => Agmatine. L-Arginine <=> Agmatine + CO2 (R00566, EC 4.1.1.19). Catalysed by arginine decarboxylase: BKM03_25445.
Step 2: Agmatine => Putrescine. Reaction R01157. No gene is listed for this step.
Step 3: New starting compound: S-Adenosyl-L-methionine => S-Adenosylmethioninamine. S-Adenosyl-L-methionine + H+ <=> S-Adenosylmethioninamine + CO2 (R00178, EC 4.1.1.50). Catalysed by S-adenosylmethionine decarboxylase: speD (BKM03_03355).
Step 4: S-Adenosylmethioninamine + Putrescine => Spermidine. S-Adenosylmethioninamine + Putrescine <=> 5'-Methylthioadenosine + Spermidine (R01920, EC 2.5.1.16). Catalysed by spermidine synthase: BKM03_19275.

## GABA biosynthesis, eukaryotes, putrescine => GABA (module M00135, partly present)
Step 1: Putrescine => N-Acetylputrescine. Reaction R01156. No gene is listed for this step.
Step 2: N-Acetylputrescine => N4-Acetylaminobutanal. N-Acetylputrescine + H2O + Oxygen <=> N4-Acetylaminobutanal + Ammonia + Hydrogen peroxide (R04025, EC 1.4.3.4). Catalysed by monoamine oxidase: BKM03_26705, BKM03_13890.
Step 3: N4-Acetylaminobutanal => 4-Acetamidobutanoate. N4-Acetylaminobutanal + NAD+ + H2O <=> 4-Acetamidobutanoate + NADH + H+ (R05050, EC 1.2.1.3). Catalysed by aldehyde dehydrogenase (NAD+): BKM03_10940, BKM03_20210.
Step 4: 4-Acetamidobutanoate => 4-Aminobutanoate. Reaction R01987. No gene is listed for this step.

## Further reactions
- gamma-L-Glutamylputrescine => gamma-Glutamyl-gamma-aminobutyraldehyde. gamma-L-Glutamylputrescine + H2O + Oxygen <=> gamma-Glutamyl-gamma-aminobutyraldehyde + Ammonia + Hydrogen peroxide (R07415, EC 1.4.3.-). Catalysed by gamma-glutamylputrescine oxidase: BKM03_15845, BKM03_00595.
- (S)-1-Pyrroline-5-carboxylate <=> L-Proline. L-Proline + NAD+ <=> (S)-1-Pyrroline-5-carboxylate + NADH + H+ (R01248, EC 1.5.1.2). Catalysed by pyrroline-5-carboxylate reductase: BKM03_26550.
- 4-Guanidinobutanamide => 4-Guanidinobutanoate. 4-Guanidinobutanamide + H2O <=> 4-Guanidinobutanoate + Ammonia (R03180, EC 3.5.1.4). Catalysed by amidase: BKM03_26940, BKM03_17255, BKM03_24565, BKM03_16535.
- 4-Guanidinobutanal => 4-Guanidinobutanoate. 4-Guanidinobutanal + NAD+ + H2O <=> 4-Guanidinobutanoate + NADH + H+ (R03177, EC 1.2.1.54). Catalysed by 4-guanidinobutyraldehyde dehydrogenase / NAD-dependent aldehyde dehydrogenase: BKM03_00625.
- Agmatine => N-Carbamoylputrescine. Agmatine + H2O <=> N-Carbamoylputrescine + Ammonia (R01416, EC 3.5.3.12). Catalysed by agmatine deiminase: aguA (BKM03_28615).
- N-Carbamoylputrescine => Putrescine. N-Carbamoylputrescine + H2O <=> Putrescine + CO2 + Ammonia (R01152, EC 3.5.1.53). Catalysed by N-carbamoylputrescine amidase: aguB (BKM03_28620).
- 4-Aminobutyraldehyde => 4-Aminobutanoate. 4-Aminobutyraldehyde + NADP+ + H2O <=> 4-Aminobutanoate + NADPH + H+ (R01986, EC 1.2.1.3). Catalysed by aldehyde dehydrogenase (NAD+): BKM03_10940, BKM03_20210.
- 4-Aminobutyraldehyde => 4-Aminobutanoate. 4-Aminobutyraldehyde + NAD+ + H2O <=> 4-Aminobutanoate + NADH + H+ (R02549, EC 1.2.1.3, 1.2.1.-). Catalysed by aldehyde dehydrogenase (NAD+): BKM03_10940, BKM03_20210; 4-guanidinobutyraldehyde dehydrogenase / NAD-dependent aldehyde dehydrogenase: BKM03_00625.
- Putrescine => 4-Aminobutyraldehyde. Putrescine + Pyruvate <=> 4-Aminobutyraldehyde + L-Alanine (R08714, EC 2.6.1.113). Catalysed by putrescine---pyruvate transaminase: BKM03_27910.
- Creatinine => N-Methylhydantoin. Creatinine + H2O <=> N-Methylhydantoin + Ammonia (R02922, EC 3.5.4.21). Catalysed by cytosine/creatinine deaminase: BKM03_21770.
- L-Glutamate 5-semialdehyde => L-Glutamate. L-Glutamate 5-semialdehyde + NAD+ + H2O <=> L-Glutamate + NADH + H+ (R00245, EC 1.2.1.88). Catalysed by RHH-type transcriptional regulator, proline utilization regulon repressor / proline dehydrogenase / delta 1-pyrroline-5-carboxylate dehydrogenase: putA.
- (S)-1-Pyrroline-5-carboxylate => L-Glutamate. (S)-1-Pyrroline-5-carboxylate + NAD+ + 2 H2O <=> L-Glutamate + NADH + H+ (R00707, EC 1.2.1.88). Catalysed by RHH-type transcriptional regulator, proline utilization regulon repressor / proline dehydrogenase / delta 1-pyrroline-5-carboxylate dehydrogenase: putA.
- L-1-Pyrroline-3-hydroxy-5-carboxylate => Hydroxyproline. Hydroxyproline + NAD+ <=> L-1-Pyrroline-3-hydroxy-5-carboxylate + NADH + H+ (R03291, EC 1.5.1.2). Catalysed by pyrroline-5-carboxylate reductase: BKM03_26550.
- L-1-Pyrroline-3-hydroxy-5-carboxylate => Hydroxyproline. Hydroxyproline + NADP+ <=> L-1-Pyrroline-3-hydroxy-5-carboxylate + NADPH + H+ (R03293, EC 1.5.1.2). Catalysed by pyrroline-5-carboxylate reductase: BKM03_26550.
- L-4-Hydroxyglutamate semialdehyde => L-erythro-4-Hydroxyglutamate. L-erythro-4-Hydroxyglutamate + NADH + H+ <=> L-4-Hydroxyglutamate semialdehyde + NAD+ + H2O (R05051, EC 1.2.1.88). Catalysed by RHH-type transcriptional regulator, proline utilization regulon repressor / proline dehydrogenase / delta 1-pyrroline-5-carboxylate dehydrogenase: putA.
- L-erythro-4-Hydroxyglutamate => (4R)-4-Hydroxy-2-oxoglutarate. L-erythro-4-Hydroxyglutamate + 2-Oxoglutarate <=> (4R)-4-Hydroxy-2-oxoglutarate + L-Glutamate (R05052, EC 2.6.1.1). Catalysed by aspartate aminotransferase: BKM03_14365.
- L-1-Pyrroline-3-hydroxy-5-carboxylate => L-erythro-4-Hydroxyglutamate. L-1-Pyrroline-3-hydroxy-5-carboxylate + NAD+ + 2 H2O <=> L-erythro-4-Hydroxyglutamate + NADH + H+ (R04444, EC 1.2.1.88). Catalysed by RHH-type transcriptional regulator, proline utilization regulon repressor / proline dehydrogenase / delta 1-pyrroline-5-carboxylate dehydrogenase: putA.
- L-1-Pyrroline-3-hydroxy-5-carboxylate => L-erythro-4-Hydroxyglutamate. L-1-Pyrroline-3-hydroxy-5-carboxylate + NADP+ + 2 H2O <=> L-erythro-4-Hydroxyglutamate + NADPH + H+ (R04445, EC 1.2.1.88). Catalysed by RHH-type transcriptional regulator, proline utilization regulon repressor / proline dehydrogenase / delta 1-pyrroline-5-carboxylate dehydrogenase: putA.
- Peptide => L-Proline. Peptide + H2O <=> L-Proline + Peptide (R00135, EC 3.4.11.5). Catalysed by proline iminopeptidase: pip (BKM03_27170).

## Modules complete in this genome
- Polyamine biosynthesis, arginine => ornithine => putrescine (M00134)
- Proline biosynthesis, glutamate => proline (M00015)
- Arginine succinyltransferase pathway, arginine => glutamate (M00879)
- Proline degradation, proline => glutamate (M00970)
